A KEGG organism pathway
Organism: Corynebacterium occultum (Prokaryotes > Bacteria > Actinomycetota > Corynebacterium)
Derived from the reference map by orthology, which does not show that the pathway is active here.

Reaction sequence 1 (genes listed for only part of it)
(1) GTP => 2,5-Diamino-6-(5-phospho-D-ribosylamino)pyrimidin-4(3H)-one. GTP + 4 H2O <=> Formate + 2,5-Diamino-6-(5-phospho-D-ribosylamino)pyrimidin-4(3H)-one + 2 Orthophosphate (R00425, EC 3.5.4.25). Catalysed by 3,4-dihydroxy 2-butanone 4-phosphate synthase / GTP cyclohydrolase II: ribBA (COCCU_07770).
(2) 2,5-Diamino-6-(5-phospho-D-ribosylamino)pyrimidin-4(3H)-one => 5-Amino-6-(5'-phosphoribosylamino)uracil. 2,5-Diamino-6-(5-phospho-D-ribosylamino)pyrimidin-4(3H)-one + H2O <=> 5-Amino-6-(5'-phosphoribosylamino)uracil + Ammonia (R03459, EC 3.5.4.26). Catalysed by diaminohydroxyphosphoribosylaminopyrimidine deaminase / 5-amino-6-(5-phosphoribosylamino)uracil reductase: ribD2 (COCCU_07780).
(3) 5-Amino-6-(5'-phosphoribosylamino)uracil => 5-Amino-6-(5'-phospho-D-ribitylamino)uracil. 5-Amino-6-(5'-phospho-D-ribitylamino)uracil + NADP+ <=> 5-Amino-6-(5'-phosphoribosylamino)uracil + NADPH + H+ (R03458, EC 1.1.1.193). Catalysed by diaminohydroxyphosphoribosylaminopyrimidine deaminase / 5-amino-6-(5-phosphoribosylamino)uracil reductase: ribD2.
(4) 5-Amino-6-(5'-phospho-D-ribitylamino)uracil => 5-Amino-6-(1-D-ribitylamino)uracil. Reaction R07280. No gene is listed for this step.
(5) New starting compound: D-Ribulose 5-phosphate => L-3,4-Dihydroxybutan-2-one 4-phosphate. D-Ribulose 5-phosphate <=> L-3,4-Dihydroxybutan-2-one 4-phosphate + Formate (R07281, EC 4.1.99.12). Catalysed by 3,4-dihydroxy 2-butanone 4-phosphate synthase / GTP cyclohydrolase II: ribBA.
(6) 5-Amino-6-(1-D-ribitylamino)uracil + L-3,4-Dihydroxybutan-2-one 4-phosphate => 6,7-Dimethyl-8-(D-ribityl)lumazine. 5-Amino-6-(1-D-ribitylamino)uracil + L-3,4-Dihydroxybutan-2-one 4-phosphate <=> 6,7-Dimethyl-8-(D-ribityl)lumazine + 2 H2O + Orthophosphate (R04457, EC 2.5.1.78). Catalysed by 6,7-dimethyl-8-ribityllumazine synthase: ribH (COCCU_07765).
(7) 6,7-Dimethyl-8-(D-ribityl)lumazine => Riboflavin. 2 6,7-Dimethyl-8-(D-ribityl)lumazine <=> Riboflavin + 5-Amino-6-(1-D-ribitylamino)uracil (R00066, EC 2.5.1.9). Catalysed by riboflavin synthase: ribE (COCCU_07775).
(8) Riboflavin => FMN. ATP + Riboflavin <=> ADP + FMN (R00549, EC 2.7.1.26). Catalysed by riboflavin kinase / FMN adenylyltransferase: ribF (COCCU_08665).
(9) FMN => FAD. ATP + FMN <=> Diphosphate + FAD (R00161, EC 2.7.7.2). Catalysed by riboflavin kinase / FMN adenylyltransferase: ribF.

Further reactions
* FMN => Reduced FMN. Reduced FMN + NADP+ <=> FMN + NADPH + H+ (R05706, EC 1.5.1.38). Catalysed by FMN reductase: ssuE (COCCU_08005).
* Prenol => Dimethylallyl phosphate. Prenol + ATP <=> Dimethylallyl phosphate + ADP (R12897, EC 2.7.1.-). Catalysed by hydroxyethylthiazole kinase: thiM (COCCU_07095).

This pathway is Riboflavin metabolism - Corynebacterium occultum.
KEGG pathway cok00740
Class: Metabolism > Metabolism of cofactors and vitamins
